EMBL GEMs Desulfohalobium retbaense DSM 5692, a genome-scale metabolic model of Desulfohalobium retbaense DSM 5692: subsystems with one or two reactions
The model file names no subsystems; reactions are grouped by the subsystem or pathway that their identifiers have in BiGG, VMH, KEGG or MetaCyc, so a group may be only a fragment of its pathway.

Aminosugars metabolism
1. Phosphoacetylglucosamine mutase, EC 5.4.2.3
   N-Acetyl-D-glucosamine 6-phosphate <=> N-Acetyl-D-glucosamine 1-phosphate  (cytosol)

Propanoate metabolism
1. Acetyl-CoA synthase (propionate), EC 6.2.1.17
   ATP + CoA + Propionate (n-C3:0) => AMP + Propanoyl-CoA + Diphosphate  (cytosol)
   Genes: WP_015751267.1 or WP_015752897.1

Pyruvate Met
1. Acylphosphatase (2), EC 3.6.1.7
   Acetyl phosphate + H2O => Acetate + H+ + Phosphate  (cytosol)
   Genes: WP_015751718.1

Thiamine metabolism
1. 4 amino 5 hydroxymethyl 2 methylpyrimidine synthetase
   5-amino-1-(5-phospho-D-ribosyl)imidazole + 2 H+ => 4-Amino-5-hydroxymethyl-2-methylpyrimidine + Glycolaldehyde + Phosphate  (cytosol)

IMP Biosynthesis
1. Phosphoribosylaminoimidazole carboxylase, EC 4.1.1.21
   5-amino-1-(5-phospho-D-ribosyl)imidazole + CO2 <=> 5-amino-1-(5-phospho-D-ribosyl)imidazole-4-carboxylate + H+  (cytosol)
   Genes: WP_015750681.1

Stickland Reaction
1. D-alanine transaminase, EC 2.6.1.21
   2-Oxoglutarate + D-Alanine <=> D-Glutamate + Pyruvate  (cytosol)
   Genes: WP_015751643.1

Glycerolipid metabolism
1. Alcohol dehydrogenase  glycerol  NADP, EC 1.1.1.72
   D-Glyceraldehyde + H+ + NADPH => Glycerol + NADP+  (cytosol)
   Genes: WP_015751770.1 or WP_015751880.1

Tryptophan metabolism
1. Aldehyde dehydrogenase (indole-3-acetaldehyde, NAD), EC 1.2.1.3
   H2O + NAD+ + Indole 3 acetaldehyde => 2 H+ + NADH + Indole 3 acetate  (cytosol)
2. Tryptophan transaminase, EC 2.6.1.27
   2-Oxoglutarate + L-Tryptophan <=> L-Glutamate + Indolepyruvate  (cytosol)
   Genes: WP_015751795.1 or WP_015751881.1 or WP_015752453.1

Ubiquinone Biosynthesis
1. S-adenosylmethione:2-demthylmenaquinone methyltransferase (menaquinone 8)
   2-Demethylmenaquinone 8 + S-Adenosyl-L-methionine + H+ => S-Adenosyl-L-homocysteine + Menaquinol 8  (cytosol)
   Genes: WP_015752833.1

Glycine, serine and threonine metabolism
1. Betaine-aldehyde dehydrogenase, EC 1.2.1.8
   Betaine aldehyde + H2O + NAD+ => Glycine betaine + 2 H+ + NADH  (cytosol)
   Genes: WP_041282101.1

Alternate Carbon and Nitrogen source, Amines and Polyamines Metabolism
1. Betaine-aldehyde dehydrogenase, EC 1.2.1.8
   Betaine aldehyde + H2O + NADP+ => Glycine betaine + 2 H+ + NADPH  (cytosol)
   Genes: WP_041282101.1
2. CHOLINE-SULFATASE-RXN, EC 3.1.6.6
   H2O + Choline sulfate => Choline + H+ + Sulfate  (cytosol)
   Genes: WP_015751360.1

Other Amino Acid Metabolism
1. Choline dehydrogenase, EC 1.1.1.1
   Choline + NAD+ => Betaine aldehyde + H+ + NADH  (cytosol)
   Genes: WP_015750591.1 or WP_015751696.1

Other function
1. Choline dehydrogenase  FAD dependent, EC 1.1.99.1
   Choline + FAD => Betaine aldehyde + FADH2  (cytosol)
   Genes: WP_015751696.1

Transport, ABC system
1. Choline sulfate ABC transporter
   ATP [cytosol] + H2O [cytosol] + Choline sulfate [periplasm] => ADP [cytosol] + H+ [cytosol] + Phosphate [cytosol] + Choline sulfate [cytosol]
   Genes: (WP_015751218.1 and WP_015751219.1 and WP_015751221.1) or (WP_015751218.1 and WP_015751220.1 and WP_015751221.1)

Secondary transporters
1. Chorismate transport inout via proton symport
   H+ [extracellular space] + Chorismate [extracellular space] <=> Chorismate [cytosol] + H+ [cytosol]

Pyrimidine metabolism
1. DCMP deaminase, EC 3.5.4.12
   DCMP + H+ + H2O <=> DUMP + Ammonium  (cytosol)
   Genes: WP_015751853.1
2. Pyruvate kinase(5), EC 2.7.1.40
   H+ + IDP + Phosphoenolpyruvate => ITP + Pyruvate  (cytosol)
   Genes: WP_015752677.1

UTP/CTP de novo Synthesis
1. DHORD3, EC 1.3.3.1
   (S)-Dihydroorotate + Menaquinone 6 <=> Orotate + Menaquinol 6  (cytosol)

Polyprenyl Metabolism
1. Decaprenyl synthase, EC 2.5.1.91
   Farnesyl diphosphate + 7 Isopentenyl diphosphate => 7 Diphosphate + All trans Decaprenyl diphosphate  (cytosol)
   Genes: WP_015752372.1
2. Undecaprenyl-diphosphate synthase
   Isopentenyl diphosphate + All trans Decaprenyl diphosphate => Diphosphate + Undecaprenyl diphosphate  (cytosol)
   Genes: WP_015752372.1

Fatty Acid Degradation
1. Fatty acid  CoA ligase  tetradecanoate
   ATP + CoA + Tetradecanoate (n-C14:0) => AMP + Diphosphate + Tetradecanoyl-CoA (n-C14:0CoA)  (cytosol)
   Genes: WP_015752094.1 or WP_015752183.1

Fructose and mannose metabolism
1. D Fructose 1 phosphate D glyceraldehyde 3 phosphate lyase, EC 4.1.2.13
   D-Fructose 1-phosphate <=> Dihydroxyacetone phosphate + D-Glyceraldehyde  (cytosol)
   Genes: WP_015750575.1

Methane metabolism
1. Formate dehydrogenase, EC 1.2.1.2
   Formate + NAD+ => CO2 + NADH  (cytosol)
   Genes: WP_015752826.1 and WP_041282381.1

Wood Ljungadhl Pathway
1. Formate Dehydrogenase(Ferredoxin dependent)
   CO2 + H+ + Ferredoxin (reduced form 4:2) => Formate + Ferredoxin (oxidized form 4:2)  (cytosol)
   Genes: WP_015751344.1

Glyoxylate and dicarboxylate metabolism
1. Glycolate oxidase, EC 1.1.3.15
   Glycolate + O2 => Glyoxylate + Hydrogen peroxide  (cytosol)
   Genes: WP_015751477.1
2. Serine-glyoxilate aminotransferase, EC 2.6.1.45
   Glyoxylate + L-Serine <=> Glycine + Hydroxypyruvate  (cytosol)
   Genes: WP_015752821.1

Putative Transporters
1. 3-hydroxycinnamic acid transport via proton symport, reversible
   3-hydroxycinnamic acid [extracellular space] + H+ [extracellular space] <=> 3-hydroxycinnamic acid [cytosol] + H+ [cytosol]
   Genes: WP_015752772.1
2. 3-(3-hydroxyphenyl)propionate transport via proton symport, reversible
   3-(3-hydroxy-phenyl)propionate [extracellular space] + H+ [extracellular space] <=> 3-(3-hydroxy-phenyl)propionate [cytosol] + H+ [cytosol]
   Genes: WP_015752772.1

Butanoate metabolism
1. HCO3 equilibration reaction, EC 4.2.1.1
   CO2 + H2O <=> H+ + Bicarbonate  (cytosol)
   Genes: none (spontaneous)

Tyrosine metabolism
1. 2-hydroxyhepta-2,4-diene-1,7-dioate isomerase
   2-Hydroxyhepta-2-4-dienedioate <=> 2-Oxohept-3-ene-1,7-dioate  (cytosol)
   Genes: WP_015752367.1

Lipids
1. B-ketoacyl synthetase (n-C14:0), EC 2.3.1.41
   Acetyl-CoA + 17 H+ + 6 Malonyl-CoA + 12 NADPH => 6 CO2 + 7 CoA + 5 H2O + 12 NADP+ + Tetradecanoate (n-C14:0)  (cytosol)
   Genes: WP_015751848.1 and WP_015751851.1

Fatty acid elongation
1. B-ketoacyl synthetase (palmitate, n-C16:0), EC 2.3.1.85
   Acetyl-CoA + 20 H+ + 7 Malonyl-CoA + 14 NADPH => 7 CO2 + 8 CoA + 6 H2O + Hexadecanoate (n-C16:0) + 14 NADP+  (cytosol)
   Genes: WP_015751848.1 and WP_015751851.1

Channel-type facilitator
1. Potassium transport out via proton antiport
   Potassium [cytosol] + H+ [extracellular space] => H+ [cytosol] + Potassium [extracellular space]
   Genes: WP_015751238.1 or WP_015751241.1 or WP_015751242.1

Starch and sucrose metabolism
1. Alpha glucosidase, EC 3.2.1.20
   H2O + Maltose => 2 D-Glucose  (cytosol)
   Genes: WP_015750503.1

Other
1. Ammomnium proton dissociation
   H+ + Ammonia <=> Ammonium  (cytosol)
   Genes: none (spontaneous)

Biomass and maintenance functions
1. Nucleoside-triphosphatase (ATP), EC 3.6.4.9
   ATP + H2O => ADP + H+ + Phosphate  (cytosol)
   Genes: WP_015750764.1 or WP_015752154.1
2. ATP maintenance requirement, EC 3.6.1.15, 3.6.1.3, 3.6.1.5
   ATP + H2O => ADP + H+ + Phosphate  (cytosol)
   Genes: none (spontaneous)

Gluconeogenesis
1. Pyruvate dehydrogenase (lipoamide), EC 1.2.4.1
   H+ + Pyruvate + Lipoamide => CO2 + S-Acetyldihydrolipoamide  (cytosol)
2. Pyruvate dehydrogenase (dihydrolipoamide) reversible, EC 2.3.1.12
   CoA + S-Acetyldihydrolipoamide <=> Acetyl-CoA + Dihydrolipoamide  (cytosol)

Glycogen and sucrose metabolism
1. Sucrose phosphate synthase, EC 2.4.1.14
   D-Fructose 6-phosphate + UDPglucose => H+ + Sucrose 6-phosphate + UDP  (cytosol)
   Genes: WP_083777076.1

Alanine, aspartate and glutamate metabolism
1. Serine-pyruvate aminotransferase, EC 2.6.1.51
   Pyruvate + L-Serine <=> L-Alanine + Hydroxypyruvate  (cytosol)
   Genes: WP_015752821.1

Oxidoreduction of electron transfer metabolites
1. Succinyl-coA reductase (NADPH), EC 1.2.1.76
   H+ + NADPH + Succinyl-CoA <=> CoA + NADP+ + Succinic semialdehyde  (cytosol)
   Genes: WP_015752730.1

SUCC transport
1. Succinate transport via ABC system
   ATP [cytosol] + H2O [cytosol] + Succinate [extracellular space] => ADP [cytosol] + H+ [cytosol] + Phosphate [cytosol] + Succinate [cytosol]
   Genes: WP_015752740.1

FUM transport
1. Succinate:fumarate antiporter
   Succinate [cytosol] + Fumarate [extracellular space] <=> Fumarate [cytosol] + Succinate [extracellular space]

Lipopolysaccharide biosynthesis
1. DTDP-4-dehydrorhamnose reductase, EC 1.1.1.133
   DTDP-L-rhamnose + NADP+ <=> DTDP-4-dehydro-6-deoxy-L-mannose + H+ + NADPH  (cytosol)
   Genes: WP_015750767.1

Cofactor and Prosthetic Group Metabolism
1. Hydrogen peroxide reductase (thioredoxin), EC 1.11.1.16
   Hydrogen peroxide + Reduced thioredoxin => 2 H2O + Oxidized thioredoxin  (cytosol)
   Genes: (WP_015750973.1 and WP_015752335.1) or (WP_015752215.1 and WP_083777221.1)

Glycine, serine, alanine, and threonine metabolism
1. Threonine aldolase, EC 4.1.2.5
   L-Threonine => Acetaldehyde + Glycine  (cytosol)
   Genes: WP_015751852.1

Aminosugar metabolism
1. UDP-N-acetyl-D-glucosamine 2-epimerase (Hydrolysis), EC 5.1.3.7
   H2O + UDP-N-acetyl-D-glucosamine => N-Acetyl-D-mannosamine + H+ + UDP  (cytosol)
   Genes: WP_015750853.1

UREA CYCLE
1. Urease, EC 3.5.1.5
   2 H+ + H2O + Urea => CO2 + 2 Ammonium  (cytosol)